Organism: Beta vulgaris
Source: MapMan bin assignment (PLAZA 5.0)

Large subunit (1):
EL10Ac7g16069

Small subunit (2):
EL10Ac8g20405, EL10Ac9g20840

MapMan bin: RNA biosynthesis > RNA polymerase II-dependent transcription > transcription initiation > TFIIa basal transcription factor heterodimer
Identifier: 15.3.3.1
Parent bin: RNA biosynthesis > RNA polymerase II-dependent transcription > transcription initiation
Child terms with annotated genes: RNA biosynthesis > RNA polymerase II-dependent transcription > transcription initiation > TFIIa basal transcription factor heterodimer > large subunit (1); RNA biosynthesis > RNA polymerase II-dependent transcription > transcription initiation > TFIIa basal transcription factor heterodimer > small subunit (2)
